Serine biosynthesis in Citrifermentans bremense R4

Genome GCF_014218275.1 (Thermodesulfobacteriota); 2 of 4 orthologous groups present.

- SerA, Phosphoglycerate dehydrogenase (COG0111; EC 1.1.1.95): GEOBRER4_RS09005 (WP_185245112.1, 532 aa)
- GlyA, Glycine/serine hydroxymethyltransferase (COG0112; EC 2.1.2.1): GEOBRER4_RS05590 (WP_185244576.1, 415 aa)
Not found in this genome: SerC (COG1932), SerB (COG0560)
